Organism: Lactuca sativa
Source: MapMan bin assignment (PLAZA 5.0)

Genes assigned to this bin (1):
- Lsat_1_v5_gn_1_127621

MapMan bin: Protein homeostasis > protein quality control > ER Quality Control (ERQC) machinery > BiP chaperone system > co-chaperone (ERdj7)
Identifier: 19.1.1.2.4
Parent bin: Protein homeostasis > protein quality control > ER Quality Control (ERQC) machinery > BiP chaperone system
